Organism: Halovulum marinum. Proteins placed by automatic annotation (unreviewed entries).

Other members. Genes: lspA (GE300_07140, A0A6L5YYL8), lspA (GE300_17370, A0A6L5Z5N4)

Pathway: lipoprotein biosynthesis (signal peptide cleavage) (protein modification) in Halovulum marinum.
